A KEGG organism pathway
Organism: Vidua chalybeata (village indigobird) (Eukaryotes > Animals > Birds > Passeriformes)
Derived from the reference map by orthology, which does not show that the pathway is active here.
Only part of this genome's gene assignments is listed here.

[Interactions and regulation (reference wiring, genes placed by orthology)]
- 3',5'-Cyclic AMP activates RAPGEF2 and PRKACB.
- RAPGEF2 activates KRAS group (KRAS, NRAS, RRAS2, MRAS).
- KRAS group activates BRAF and RAF1.
- RAF1 phosphorylates MAP2K1 and MAP2K2.
- MAP2K2 phosphorylates MAPK1.
- MAPK1 phosphorylates PLA2G4F group (PLA2G4F, PLA2G4A, 128789367 [PLA2G4], 128789467 [PLA2G4]), MKNK1/MKNK2, RPS6KA3 group (RPS6KA3, RPS6KA2, RPS6KA6, RPS6KA1), ELK4 and the complex of MYC + MAX.
- RPS6KA3 group phosphorylates ATF4.
- MKNK1/MKNK2 phosphorylates ATF4.
- MAP2K1 phosphorylates MAPK1.
- BRAF phosphorylates MAP2K1 and MAP2K2.
- PRKACB phosphorylates RAP1B.
- RAP1B activates BRAF.
- Diacylglycerol activates PRKCA/PRKCB and PRKACB.
- PRKCA/PRKCB phosphorylates KRAS group and RAF1.
- CACNA1A group (CACNA1A, CACNA1B, CACNA1C, CACNA1D, CACNA1E, CACNA1G, CACNA1H, CACNA1S, CACNA2D3, CACNG1, CACNG3, CACNG5) is linked to RASGRF1/RASGRF2 and RASGRP1/RASGRP3 via Calcium cation.
- RASGRP1/RASGRP3 activates KRAS group.
- RASGRF1/RASGRF2 activates KRAS group.
- EGF group (EGF, AREG, FGF1, FGF10, FGF9, FGF5, FGF6, FGF3, FGF4, FGF8, FGF7, FGF16, FGF18, FGF23, NGF, NTF3, INS, IGF1, IGF2, PDGFA, PDGFD, PDGFC, CSF1, KITLG, VEGFA, PGF, VEGFD, VEGFC, HGF, ANGPT1, ANGPT2, ANGPT4, EFNA5, EFNA2, EFNA3, EFNA1, ARTN) activates EGFR group (EGFR, ERBB2, ERBB3, ERBB4, FGFR1, FGFR2, FGFR3, FGFR4, NGFR, NTRK1, NTRK2, IGF1R, PDGFRA, PDGFRB, CSF1R, KIT, FLT3, FLT1, FLT4, KDR, MET, TEK, EPHA2, RET, 128794988 [FLT1]).
- GNG12 activates RASA2.
- RASA2 inhibits KRAS group.
- SOS1/SOS2 binds GRB2.
- SOS1/SOS2 activates KRAS group.
- GRB2 binds EGFR group.
- NF1 inhibits KRAS group.
- RASA1/128802364 [RASA1] inhibits KRAS group.
- PTPN5/DUSP3 inhibits MAPK1 by dephosphorylation.
- DUSP1 group (DUSP1, DUSP4, DUSP16, DUSP8, DUSP5, DUSP7, DUSP6) inhibits MAPK1 by dephosphorylation.
- HSPA8 inhibits MAPK10/MAPK8/MAPK9.
- MAPK10/MAPK8/MAPK9 binds CRKL/CRK.
- MAPK10/MAPK8/MAPK9 phosphorylates JUN/FOS and JUND.
- MAPK10/MAPK8/MAPK9 inhibits NFATC1 and NFATC3 by phosphorylation.
- PPP3CA group (PPP3CA, PPP3CB, PPP3CC, PPP3R1) dephosphorylates NFATC1 and NFATC3.
- ELK4 induces expression of FOS.
- CDC42 activates PAK2.
- PAK2 phosphorylates MAP3K2/MAP3K3/128796714 [MAP3K3].
- MAP3K9 phosphorylates MAP2K7.
- MAP2K7 phosphorylates MAPK10/MAPK8/MAPK9.
- PPM1A inhibits MAP2K3, MAP2K6, MAP2K7 and MAP2K4 by dephosphorylation.
- MAP2K4 binds CRKL/CRK and ARRB1.
- MAP2K4 phosphorylates MAPK10/MAPK8/MAPK9.
- MAP2K6 phosphorylates MAPK12 group (MAPK12, MAPK11, MAPK13, MAPK14).
- MAPK12 group phosphorylates ELK4, MAX, MEF2C, MAPKAPK5 and MAPKAPK2/MAPKAPK3.
- MAPKAPK2/MAPKAPK3 phosphorylates ATF4.
- MAP2K3 phosphorylates MAPK12 group.
- MAPK8IP1 binds MAPK10/MAPK8/MAPK9 and MAP2K7.
- DUSP4 group (DUSP4, DUSP16, DUSP8, DUSP5, DUSP7) inhibits MAPK10/MAPK8/MAPK9 and MAPK12 group by dephosphorylation.
- MECOM inhibits MAPK10/MAPK8/MAPK9.
- 128800990 [IL1B] activates IL1R1/IL1RAP.
- IL1R1/IL1RAP activates MYD88.
- MYD88 activates IRAK4.
- IRAK4 indirectly activates TRAF6.
- TRAF6 binds TAB1.
- TAB1 activates MAP3K7.
- MAP3K7 phosphorylates MAP3K14, CHUK/IKBKB/IKBKG, MAP2K3, MAP2K6 and NLK.
- CHUK/IKBKB/IKBKG acts indirectly on NFKB1/NFKB2.
- MAP3K14 acts indirectly on NFKB1/NFKB2.
- MAP3K14 phosphorylates CHUK/IKBKB/IKBKG.
- FASLG activates FAS.
- TGFB2/TGFB3 activates TGFBR2/TGFBR1/128791057 [TGFBR2].
- TNFRSF1A is linked to TRADD (relation type not given).
- TRADD activates TRAF2.
- TRADD indirectly activates CASP3.
- CASP3 activates STK4 and PAK2.
- TRAF2 activates MAP3K5 and TAB1.
- MAP3K5 phosphorylates MAP2K3 and MAP2K6.
- MAP3K20 phosphorylates MAP2K7.
- AKT3/AKT1 inhibits MAP3K5 and MAP2K4 by phosphorylation.
- PTPN5/DUSP3 inhibits MAPK10/MAPK8/MAPK9 and MAPK12 group by dephosphorylation.
- GADD45G/GADD45A/GADD45B activates MAP3K4.
- MAP3K4 activates MAP2K3 and MAP2K6 by phosphorylation.
- TAB2 binds TRAF6.
- TAB2 activates MAP3K7.
- TAOK3/TAOK1 activates MAP2K3 and MAP2K6 by phosphorylation.
- PPM1B inhibits MAP3K7 by dephosphorylation.
- PPP5C inhibits MAP3K5 by dephosphorylation.

[Genes]
- CASP3 (128786656): caspase 3 [K02187; EC 3.4.22.56]
- NFKB1 (128787060): nuclear factor NF-kappa-B p105 subunit [K02580]
- NGF (128799581): nerve growth factor, beta [K02582]
- NGFR (128800407): tumor necrosis factor receptor superfamily member 16 [K02583]
- PRKCA (128797566): classical protein kinase C alpha type [K02677; EC 2.7.11.13]
- SOS1 (128784966): son of sevenless [K03099]
- SOS2 (128789745): son of sevenless [K03099]
- TNFRSF1A (128784028): tumor necrosis factor receptor superfamily member 1A [K03158]
- TRADD (128793691): tumor necrosis factor receptor type 1-associated DEATH domain protein [K03171]
- TRAF2 (128798683): TNF receptor-associated factor 2 [K03173; EC 2.3.2.27]
- TRAF6 (128789782): TNF receptor-associated factor 6 [K03175; EC 2.3.2.27]
- NTRK1 (128801203): neurotrophic tyrosine kinase receptor type 1 [K03176; EC 2.7.10.1]
- HSPA8 (128799136): heat shock 70kDa protein 1/6/8 [K03283]
- CACNA1A (128782652): voltage-dependent calcium channel P/Q type alpha-1A [K04344]
- PRKACB (128792067): protein kinase A [K04345; EC 2.7.11.11]
- GNG12 (128792384): guanine nucleotide-binding protein G(I)/G(S)/G(O) subunit gamma-12 [K04347]
- PPP3CA (128787111): serine/threonine-protein phosphatase 2B catalytic subunit [K04348; EC 3.1.3.16]
- PPP3CB (128791202): serine/threonine-protein phosphatase 2B catalytic subunit [K04348; EC 3.1.3.16]
- PPP3CC (128800986): serine/threonine-protein phosphatase 2B catalytic subunit [K04348; EC 3.1.3.16]
- RASGRF1 (128794432): Ras-specific guanine nucleotide-releasing factor 1 [K04349]
- RASGRP1 (128790010): RAS guanyl-releasing protein 1 [K04350]
- RASA1 (128782214): Ras GTPase-activating protein 1 [K04352]
- 128802364: Ras GTPase-activating protein 1 [K04352]
- NTF3 (128788880): neurotrophin 3 [K04356]
- EGF (128787593): epidermal growth factor [K04357]
- FGF10 (128782419): fibroblast growth factor [K04358]
- FGF9 (128784701): fibroblast growth factor [K04358]
- FGF5 (128786961): fibroblast growth factor [K04358]
- FGF6 (128787798): fibroblast growth factor [K04358]
- FGF3 (128789986): fibroblast growth factor [K04358]
- FGF4 (128790039): fibroblast growth factor [K04358]
- FGF8 (128791289): fibroblast growth factor [K04358]
- FGF7 (128794631): fibroblast growth factor [K04358]
- FGF16 (128795348): fibroblast growth factor [K04358]
- FGF18 (128795885): fibroblast growth factor [K04358]
- PDGFA (128796288): platelet-derived growth factor subunit A [K04359]
- NTRK2 (128802452): neurotrophic tyrosine kinase receptor type 2 [K04360; EC 2.7.10.1]
- EGFR (128788172): epidermal growth factor receptor [K04361; EC 2.7.10.1]
- FGFR1 (128800840): fibroblast growth factor receptor 1 [K04362; EC 2.7.10.1]
- PDGFRA (128786733): platelet-derived growth factor receptor alpha [K04363; EC 2.7.10.1]
- GRB2 (128797530): growth factor receptor-bound protein 2 [K04364]
- BRAF (128788358): B-Raf proto-oncogene serine/threonine-protein kinase [K04365; EC 2.7.11.1]
- RAF1 (128793917): RAF proto-oncogene serine/threonine-protein kinase [K04366; EC 2.7.11.1]
- MAP2K1 (128794638): mitogen-activated protein kinase kinase 1 [K04368; EC 2.7.12.2]
- MAP2K2 (128800697): mitogen-activated protein kinase kinase 2 [K04369; EC 2.7.12.2]
- MAPK1 (128796975): mitogen-activated protein kinase 1/3 [K04371; EC 2.7.11.24]
- MKNK1 (128792499): MAP kinase interacting serine/threonine kinase [K04372; EC 2.7.11.1]
- MKNK2 (128800538): MAP kinase interacting serine/threonine kinase [K04372; EC 2.7.11.1]
- RPS6KA3 (128783554): ribosomal protein S6 kinase alpha-1/2/3/6 [K04373; EC 2.7.11.1]
- RPS6KA2 (128785690): ribosomal protein S6 kinase alpha-1/2/3/6 [K04373; EC 2.7.11.1]
- RPS6KA6 (128795086): ribosomal protein S6 kinase alpha-1/2/3/6 [K04373; EC 2.7.11.1]
- RPS6KA1 (128799775): ribosomal protein S6 kinase alpha-1/2/3/6 [K04373; EC 2.7.11.1]
- ATF4 (128788627): cyclic AMP-dependent transcription factor ATF-4 [K04374]
- ELK4 (128799408): ETS domain-containing protein Elk-4 [K04376]
- MYC (128800353): Myc proto-oncogene protein [K04377]
- FOS (128789414): proto-oncogene protein c-fos [K04379]
- IL1R1 (128784081): interleukin 1 receptor type I [K04386]
- 128791057: TGF-beta receptor type-2 [K04388; EC 2.7.11.30]
- TGFBR2 (128798768): TGF-beta receptor type-2 [K04388; EC 2.7.11.30]
- FASLG (128792512): tumor necrosis factor ligand superfamily member 6 [K04389]
- FAS (128791299): tumor necrosis factor receptor superfamily member 6 [K04390]
- CDC42 (128799039): cell division control protein 42 [K04393]
- GADD45G (128781787): growth arrest and DNA-damage-inducible protein [K04402]
- GADD45A (128792383): growth arrest and DNA-damage-inducible protein [K04402]
- GADD45B (128800736): growth arrest and DNA-damage-inducible protein [K04402]
- TAB1 (128787787): TAK1-binding protein 1 [K04403]
- TAB2 (128785938): TAK1-binding protein 2 [K04404]
- MAP4K3 (128784973): mitogen-activated protein kinase kinase kinase kinase 3 [K04406; EC 2.7.11.1]
- MAP4K4 (128782799): mitogen-activated protein kinase kinase kinase kinase 4 [K04407; EC 2.7.11.1]
- NRK (128795063): mitogen-activated protein kinase kinase kinase kinase 4 [K04407; EC 2.7.11.1]
- PAK2 (128793157): p21-activated kinase 2 [K04410; EC 2.7.11.1]
- STK4 (128796755): serine/threonine kinase 4 [K04411]
- MAP3K9 (128789587): mitogen-activated protein kinase kinase kinase 9 [K04417; EC 2.7.11.25]
- MAP3K2 (128790616): mitogen-activated protein kinase kinase kinase 2 [K04420; EC 2.7.11.25]
- 128796714: mitogen-activated protein kinase kinase kinase 3 [K04421; EC 2.7.11.25]
- MAP3K3 (128800106): mitogen-activated protein kinase kinase kinase 3 [K04421; EC 2.7.11.25]
- MAP3K20 (128790404): sterile alpha motif and leucine zipper containing kinase AZK [K04424; EC 2.7.11.25]
- MAP3K5 (128784982): mitogen-activated protein kinase kinase kinase 5 [K04426; EC 2.7.11.25]
- MAP3K7 (128785002): mitogen-activated protein kinase kinase kinase 7 [K04427; EC 2.7.11.25]
- MAP3K4 (128785428): mitogen-activated protein kinase kinase kinase 4 [K04428; EC 2.7.11.25]
- TAOK3 (128797381): thousand and one amino acid protein kinase [K04429; EC 2.7.11.1]
- TAOK1 (128798131): thousand and one amino acid protein kinase [K04429; EC 2.7.11.1]
- MAP2K4 (128797743): mitogen-activated protein kinase kinase 4 [K04430; EC 2.7.12.2]
- MAP2K7 (128802089): mitogen-activated protein kinase kinase 7 [K04431; EC 2.7.12.2]
- MAP2K3 (128796124): mitogen-activated protein kinase kinase 3 [K04432; EC 2.7.12.2]
- MAP2K6 (128797710): mitogen-activated protein kinase kinase 6 [K04433; EC 2.7.12.2]
- MAPK8IP1 (128789086): mitogen-activated protein kinase 8 interacting protein 1 [K04434]
- CRKL (128797038): C-crk adapter molecule crk [K04438]
- CRK (128797986): C-crk adapter molecule crk [K04438]
- ARRB1 (128783417): beta-arrestin [K04439]
- MAPK10 (128787147): mitogen-activated protein kinase 8/9/10 (c-Jun N-terminal kinase) [K04440; EC 2.7.11.24]
- MAPK8 (128791294): mitogen-activated protein kinase 8/9/10 (c-Jun N-terminal kinase) [K04440; EC 2.7.11.24]
- MAPK9 (128795930): mitogen-activated protein kinase 8/9/10 (c-Jun N-terminal kinase) [K04440; EC 2.7.11.24]
- MAPK12 (128787726): p38 MAP kinase [K04441; EC 2.7.11.24]
- MAPK11 (128787727): p38 MAP kinase [K04441; EC 2.7.11.24]
- MAPK13 (128799516): p38 MAP kinase [K04441; EC 2.7.11.24]
- MAPK14 (128799517): p38 MAP kinase [K04441; EC 2.7.11.24]
- MAPKAPK5 (128796960): mitogen-activated protein kinase-activated protein kinase 5 [K04442; EC 2.7.11.1]
- MAPKAPK2 (128799661): mitogen-activated protein kinase-activated protein kinase 2 [K04443; EC 2.7.11.1]
- MAPKAPK3 (128794119): mitogen-activated protein kinase-activated protein kinase 3 [K04444; EC 2.7.11.1]
- NFATC1 (128790318): nuclear factor of activated T-cells, cytoplasmic 1 [K04446]
- JUN (128791995): transcription factor AP-1 [K04448]
- JUND (128800716): transcription factor jun-D [K04449]
- MAX (128789284): Max protein [K04453]
- MEF2C (128782212): MADS-box transcription enhancer factor 2C [K04454]
- AKT3 (128785101): RAC serine/threonine-protein kinase [K04456; EC 2.7.11.1]
- AKT1 (128789564): RAC serine/threonine-protein kinase [K04456; EC 2.7.11.1]
- PPM1A (128789152): protein phosphatase 1A [K04457; EC 3.1.3.16]
- DUSP4 (128787655): dual specificity protein phosphatase [K04459; EC 3.1.3.16, 3.1.3.48]
- DUSP16 (128787739): dual specificity protein phosphatase [K04459; EC 3.1.3.16, 3.1.3.48]
- DUSP8 (128790093): dual specificity protein phosphatase [K04459; EC 3.1.3.16, 3.1.3.48]
- DUSP5 (128791809): dual specificity protein phosphatase [K04459; EC 3.1.3.16, 3.1.3.48]
- DUSP7 (128794263): dual specificity protein phosphatase [K04459; EC 3.1.3.16, 3.1.3.48]
- PPP5C (128782668): serine/threonine-protein phosphatase 5 [K04460; EC 3.1.3.16]
- PPM1B (128785379): protein phosphatase 1B [K04461; EC 3.1.3.16]
- MECOM (128793151): [histone H3]-lysine9 N-methyltransferase (ecotropic virus integration site 1 protein) [K04462; EC 2.1.1.367]
- MAP3K14 (128800243): mitogen-activated protein kinase kinase kinase 14 [K04466; EC 2.7.11.25]
- CHUK (128791441): inhibitor of nuclear factor kappa-B kinase subunit alpha [K04467; EC 2.7.11.10]
- NLK (128798325): nemo like kinase [K04468; EC 2.7.11.24]
- NFKB2 (128791653): nuclear factor of kappa light polypeptide gene enhancer in B-cells 2 [K04469]
- 128800990: interleukin 1 beta [K04519]
- INS (128790092): insulin [K04526]
- TGFBR1 (128787459): TGF-beta receptor type-1 [K04674; EC 2.7.11.30]
- IL1RAP (128793034): interleukin 1 receptor accessory protein [K04723]
- MYD88 (128797427): myeloid differentiation primary response protein MyD88 [K04729]
- IRAK4 (128787813): interleukin-1 receptor-associated kinase 4 [K04733; EC 2.7.11.1]
- CACNA1B (128798400): voltage-dependent calcium channel N type alpha-1B [K04849]
- CACNA1C (128788328): voltage-dependent calcium channel L type alpha-1C [K04850]
- CACNA1D (128794066): voltage-dependent calcium channel L type alpha-1D [K04851]
- CACNA1E (128792008): voltage-dependent calcium channel R type alpha-1E [K04852]
- CACNA1G (128797483): voltage-dependent calcium channel T type alpha-1G [K04854]
- CACNA1H (128796038): voltage-dependent calcium channel T type alpha-1H [K04855]
- CACNA1S (128799487): voltage-dependent calcium channel L type alpha-1S [K04857]
- CACNA2D3 (128794362): voltage-dependent calcium channel alpha-2/delta-3 [K04860]
- CACNG1 (128797572): voltage-dependent calcium channel gamma-1 [K04866]
- CACNG3 (128796214): voltage-dependent calcium channel gamma-3 [K04868]
- CACNG5 (128797571): voltage-dependent calcium channel gamma-5 [K04870]
- ERBB2 (128800063): receptor tyrosine-protein kinase erbB-2 [K05083; EC 2.7.10.1]
- ERBB3 (128801508): receptor tyrosine-protein kinase erbB-3 [K05084; EC 2.7.10.1]
- ERBB4 (128790579): receptor tyrosine-protein kinase erbB-4 [K05085; EC 2.7.10.1]
- IGF1R (128794563): insulin-like growth factor 1 receptor [K05087; EC 2.7.10.1]
- PDGFRB (128795715): platelet-derived growth factor receptor beta [K05089; EC 2.7.10.1]
- CSF1R (128795556): macrophage colony-stimulating factor 1 receptor [K05090; EC 2.7.10.1]
- KIT (128787451): proto-oncogene tyrosine-protein kinase Kit [K05091; EC 2.7.10.1]
- FLT3 (128783745): fms-related tyrosine kinase 3 [K05092; EC 2.7.10.1]
- FGFR2 (128791335): fibroblast growth factor receptor 2 [K05093; EC 2.7.10.1]
- FGFR3 (128786988): fibroblast growth factor receptor 3 [K05094; EC 2.7.10.1]
- FGFR4 (128795762): fibroblast growth factor receptor 4 [K05095; EC 2.7.10.1]
- FLT1 (128784509): FMS-like tyrosine kinase 1 [K05096; EC 2.7.10.1]
- 128794988: FMS-like tyrosine kinase 1 [K05096; EC 2.7.10.1]
- FLT4 (128795606): FMS-like tyrosine kinase 4 [K05097; EC 2.7.10.1]
- KDR (128787386): kinase insert domain protein receptor [K05098; EC 2.7.10.1]
- MET (128787768): proto-oncogene tyrosine-protein kinase Met [K05099; EC 2.7.10.1]
- EPHA2 (128798805): Eph receptor A2 [K05103; EC 2.7.10.1]
- TEK (128782131): endothelial-specific receptor tyrosine kinase [K05121; EC 2.7.10.1]
- RET (128791566): proto-oncogene tyrosine-protein kinase Ret [K05126; EC 2.7.10.1]
- VEGFA (128785408): vascular endothelial growth factor A [K05448]
- VEGFD (128783925): vascular endothelial growth factor C/D [K05449]
- VEGFC (128787634): vascular endothelial growth factor C/D [K05449]
- PDGFD (128784262): platelet derived growth factor C/D [K05450]
- PDGFC (128786944): platelet derived growth factor C/D [K05450]
- CSF1 (128799646): macrophage colony-stimulating factor 1 [K05453]
- IGF1 (128787861): insulin-like growth factor 1 [K05459]
- HGF (128788493): hepatocyte growth factor [K05460]
- KITLG (128788230): KIT ligand [K05461]
- EFNA5 (128782219): ephrin-A [K05462]
- EFNA2 (128800779): ephrin-A [K05462]
- EFNA3 (128801265): ephrin-A [K05462]
- EFNA1 (128801272): ephrin-A [K05462]
- ANGPT1 (128790813): angiopoietin 1 [K05465]
- ANGPT2 (128785388): angiopoietin 2 [K05466]
- ANGPT4 (128796876): angiopoietin 4 [K05467]
- PPP3R1 (128785477): serine/threonine-protein phosphatase 2B regulatory subunit [K06268]
- IKBKB (128800921): inhibitor of nuclear factor kappa-B kinase subunit beta [K07209; EC 2.7.11.10]
- IKBKG (128801835): inhibitor of nuclear factor kappa-B kinase subunit gamma [K07210]
- KRAS (128788093): GTPase KRas [K07827]
- NRAS (128799618): GTPase NRas [K07828]
- RRAS2 (128790055): Ras-related protein R-Ras2 [K07830]
- MRAS (128790800): Ras-related protein M-Ras [K07831]
- RAP1B (128787978): Ras-related protein Rap-1B [K07836]
- RAPGEF2 (128787073): Rap guanine nucleotide exchange factor 2 [K08018]
- NF1 (128798147): neurofibromin 1 [K08052]
- RASA2 (128793059): Ras GTPase-activating protein 2 [K08053]
- AREG (128786674): amphiregulin [K09782]
- RASGRF2 (128781933): Ras-specific guanine nucleotide-releasing factor 2 [K12326]
- RASGRP3 (128785053): RAS guanyl-releasing protein 3 [K12362]
- TGFB2 (128785211): transforming growth factor beta-2 [K13376]
- TGFB3 (128790330): transforming growth factor beta-3 [K13377]
- IGF2 (128790190): insulin-like growth factor 2 [K13769]
- 128789367: LOW QUALITY PROTEIN: cytosolic phospholipase A2 epsilon-like [K16342; EC 3.1.1.4]
- 128789467: cytosolic phospholipase A2 epsilon-like [K16342; EC 3.1.1.4]
- PLA2G4F (128789482): cytosolic phospholipase A2 zeta isoform X1 [K16342; EC 3.1.1.4]
- PLA2G4A (128792109): cytosolic phospholipase A2 [K16342; EC 3.1.1.4]
- PGF (128790173): placenta growth factor [K16859]
- NFATC3 (128793481): nuclear factor of activated T-cells, cytoplasmic 3 [K17333]
- DUSP3 (128800296): dual specificity protein phosphatase 3 [K17614; EC 3.1.3.16, 3.1.3.48]
- PTPN5 (128789915): tyrosine-protein phosphatase non-receptor type 5 [K18018; EC 3.1.3.48]
- FGF1 (128795863): fibroblast growth factor 1 [K18496]
- PRKCB (128796205): classical protein kinase C beta type [K19662; EC 2.7.11.13]
- DUSP1 (128795503): dual specificity protein phosphatase 1 [K21278; EC 3.1.3.16, 3.1.3.48]
- DUSP6 (128788104): dual specificity protein phosphatase 6 [K21946; EC 3.1.3.16, 3.1.3.48]
- FGF23 (128788804): fibroblast growth factor 23 [K22428]
- ARTN (128792019): artemin [K25415]

The pathway described above: MAPK signaling pathway - Vidua chalybeata (village indigobird)
KEGG pathway vcha04010
Class: Environmental Information Processing > Signal transduction
